Glycogen biosynthesis in Trichococcus pasteurii

Class: Glycan biosynthesis. Proteins placed by automatic annotation (unreviewed entries).

Member: glucose-1-phosphate adenylyltransferase (EC 2.7.7.27). Genes: glgC (TPAS_1405, A0A1W1IFE4)
  alpha-D-glucose 1-phosphate + ATP + H(+) = ADP-alpha-D-glucose + diphosphate [RHEA:12120]
Member: starch synthase (EC 2.4.1.21). Genes: glgA (TPAS_1407, A0A1W1IFR0)
  [(1->4)-alpha-D-glucosyl](n) + ADP-alpha-D-glucose = [(1->4)-alpha-D-glucosyl](n+1) + ADP + H(+) [RHEA:18189]
Other members. Genes: glgB (TPAS_1404, A0A1W1IFD8)
